(S)-3-hydroxy-3-methylglutaryl-CoA degradation in Tilletiaria anomala UBC 951

Class: Metabolic intermediate metabolism. Proteins placed by automatic annotation (unreviewed entries).

Sub-pathway: acetoacetate from (S)-3-hydroxy-3-methylglutaryl-CoA
Step 1 of 1: hydroxymethylglutaryl-CoA lyase (EC 4.1.3.4). Genes: K437DRAFT_290534 (A0A066W8L2)
  (3S)-3-hydroxy-3-methylglutaryl-CoA = acetoacetate + acetyl-CoA [RHEA:24404]
